L-histidine biosynthesis in Rhodanobacter glycinis

Class: Amino-acid biosynthesis. Proteins placed by automatic annotation (unreviewed entries).

Sub-pathway: L-histidine from 5-phospho-alpha-D-ribose 1-diphosphate
Step 1 of 9: ATP phosphoribosyltransferase (EC 2.4.2.17). Genes: hisG (SAMN05192579_10747, A0A1I4CK36), hisG (EAH88_06950, A0A502CAW2)
  1-(5-phospho-beta-D-ribosyl)-ATP + diphosphate = 5-phospho-alpha-D-ribose 1-diphosphate + ATP [RHEA:18473]
Step 3 of 9: phosphoribosyl-AMP cyclohydrolase (EC 3.5.4.19); phosphoribosyl-ATP diphosphatase (EC 3.6.1.31). Genes: hisI (SAMN05192579_10754, A0A1I4CKM2), hisI (EAH88_06985, A0A502FPM6)
  1-(5-phospho-beta-D-ribosyl)-5'-AMP + H2O = 1-(5-phospho-beta-D-ribosyl)-5-[(5-phospho-beta-D-ribosylamino)methylideneamino]imidazole-4-carboxamide [RHEA:20049]
  1-(5-phospho-beta-D-ribosyl)-ATP + H2O = 1-(5-phospho-beta-D-ribosyl)-5'-AMP + diphosphate + H(+) [RHEA:22828]
Step 4 of 9: 1-(5-phosphoribosyl)-5-[(5-phosphoribosylamino)methylideneamino]imidazole-4-carboxamide isomerase (EC 5.3.1.16). Genes: hisA (SAMN05192579_10752, A0A1I4CNY4), hisA (EAH88_06975, A0A502CB95)
  1-(5-phospho-beta-D-ribosyl)-5-[(5-phospho-beta-D-ribosylamino)methylideneamino]imidazole-4-carboxamide = 5-[(5-phospho-1-deoxy-D-ribulos-1-ylimino)methylamino]-1-(5-phospho-beta-D-ribosyl)imidazole-4-carboxamide [RHEA:15469]
Step 5 of 9: imidazole glycerol-phosphate synthase (EC 4.3.2.10). Genes: hisF (SAMN05192579_10753, A0A1I4CM34), hisF (EAH88_06980, A0A502CBW5)
  5-[(5-phospho-1-deoxy-D-ribulos-1-ylimino)methylamino]-1-(5-phospho-beta-D-ribosyl)imidazole-4-carboxamide + L-glutamine = D-erythro-1-(imidazol-4-yl)glycerol 3-phosphate + 5-amino-1-(5-phospho-beta-D-ribosyl)imidazole-4-carboxamide + L-glutamate + H(+) [RHEA:24793]
Step 5 of 9: imidazole glycerol-phosphate synthase (EC 4.3.2.10); glutaminase (EC 3.5.1.2). Genes: hisH (SAMN05192579_10751, A0A1I4CND2), hisH (EAH88_06970, A0A502CBI2)
  5-[(5-phospho-1-deoxy-D-ribulos-1-ylimino)methylamino]-1-(5-phospho-beta-D-ribosyl)imidazole-4-carboxamide + L-glutamine = D-erythro-1-(imidazol-4-yl)glycerol 3-phosphate + 5-amino-1-(5-phospho-beta-D-ribosyl)imidazole-4-carboxamide + L-glutamate + H(+) [RHEA:24793]
  L-glutamine + H2O = L-glutamate + NH4(+) [RHEA:15889]
Step 6 of 9: imidazoleglycerol-phosphate dehydratase (EC 4.2.1.19); histidinol-phosphatase (EC 3.1.3.15). Genes: hisB (SAMN05192579_10750, A0A1I4CKE4), hisB (EAH88_06965, A0A502CEF1)
  D-erythro-1-(imidazol-4-yl)glycerol 3-phosphate = 3-(imidazol-4-yl)-2-oxopropyl phosphate + H2O [RHEA:11040]
  L-histidinol phosphate + H2O = L-histidinol + phosphate [RHEA:14465]
Step 7 of 9: histidinol-phosphate transaminase (EC 2.6.1.9). Genes: hisC (SAMN05192579_10749, A0A1I4CN54), hisC (EAH88_06960, A0A502CBM8)
  L-histidinol phosphate + 2-oxoglutarate = 3-(imidazol-4-yl)-2-oxopropyl phosphate + L-glutamate [RHEA:23744]
Step 8 of 9: histidinol-phosphatase (EC 3.1.3.15); inositol-phosphate phosphatase (EC 3.1.3.25). Genes: SAMN05192579_102234 (A0A1I3Z6E5)
  L-histidinol phosphate + H2O = L-histidinol + phosphate [RHEA:14465]
  a myo-inositol phosphate + H2O = myo-inositol + phosphate [RHEA:24056]
Step 9 of 9: histidinol dehydrogenase (EC 1.1.1.23). Genes: hisD (SAMN05192579_10748, A0A1I4CN19), hisD (EAH88_06955, A0A502CDI5)
  L-histidinol + 2 NAD(+) + H2O = L-histidine + 2 NADH + 3 H(+) [RHEA:20641]
